Tetrahydrofolate interconversion in Saccharicrinis carchari

Class: One-carbon metabolism. Proteins placed by automatic annotation (unreviewed entries).

Member: glycine hydroxymethyltransferase (EC 2.1.2.1). Genes: glyA (SAMN06265379_101305, A0A521APM9)
  (6R)-5,10-methylene-5,6,7,8-tetrahydrofolate + glycine + H2O = (6S)-5,6,7,8-tetrahydrofolate + L-serine [RHEA:15481]
Member: methylenetetrahydrofolate reductase (NADH) (EC 1.5.1.54); methylenetetrahydrofolate reductase [NAD(P)H] (EC 1.5.1.20). Genes: SAMN06265379_105228 (A0A521DIB8)
  (6S)-5-methyl-5,6,7,8-tetrahydrofolate + NAD(+) = (6R)-5,10-methylene-5,6,7,8-tetrahydrofolate + NADH + H(+) [RHEA:19821]
Member: methenyltetrahydrofolate cyclohydrolase (EC 3.5.4.9); methylenetetrahydrofolate dehydrogenase (NADP(+)) (EC 1.5.1.5). Genes: folD (SAMN06265379_101183, A0A521AJH2)
  (6R)-5,10-methenyltetrahydrofolate + H2O = (6R)-10-formyltetrahydrofolate + H(+) [RHEA:23700]
  (6R)-5,10-methylene-5,6,7,8-tetrahydrofolate + NADP(+) = (6R)-5,10-methenyltetrahydrofolate + NADPH [RHEA:22812]
